A KEGG organism pathway
Organism: Sulfitobacter albidus (Prokaryotes > Bacteria > Alphaproteobacteria > Sulfitobacter)
The steps and any description are KEGG's general ones. This genome's genes are matched to them by orthology.

Reaction sequence 1
Step 1: Propanoyl-CoA => (S)-Methylmalonyl-CoA. ATP + Propanoyl-CoA + HCO3- <=> ADP + Orthophosphate + (S)-Methylmalonyl-CoA (R01859, EC 6.4.1.3). Catalysed by propionyl-CoA carboxylase alpha subunit: KDD17_03250; propionyl-CoA carboxylase beta subunit: KDD17_03215.
Step 2: (S)-Methylmalonyl-CoA => (R)-Methylmalonyl-CoA. (R)-Methylmalonyl-CoA <=> (S)-Methylmalonyl-CoA (R02765, EC 5.1.99.1). Catalysed by methylmalonyl-CoA/ethylmalonyl-CoA epimerase: mce (KDD17_00425).
Step 3: (R)-Methylmalonyl-CoA <=> Succinyl-CoA (R00833, EC 5.4.99.2). Catalysed by methylmalonyl-CoA mutase: scpA (KDD17_03265).

Reaction sequence 2 (genes listed for only part of it)
Step 1: Acetyl-CoA => Acetoacetyl-CoA. 2 Acetyl-CoA <=> CoA + Acetoacetyl-CoA (R00238, EC 2.3.1.9). Catalysed by acetyl-CoA C-acetyltransferase: KDD17_11355, KDD17_12965, KDD17_15220, KDD17_16680.
Step 2: Acetoacetyl-CoA => (R)-3-Hydroxybutanoyl-CoA. (R)-3-Hydroxybutanoyl-CoA + NADP+ <=> Acetoacetyl-CoA + NADPH + H+ (R01977, EC 1.1.1.36). Catalysed by acetoacetyl-CoA reductase: KDD17_04160, phbB (KDD17_11360).
Step 3: (R)-3-Hydroxybutanoyl-CoA => Crotonoyl-CoA. (R)-3-Hydroxybutanoyl-CoA <=> Crotonoyl-CoA + H2O (R03027, EC 4.2.1.55). Catalysed by 3-hydroxybutyryl-CoA dehydratase: KDD17_11205.
Step 4: Crotonoyl-CoA => (2S)-Ethylmalonyl-CoA. Reaction R09291. No gene is listed for this step.
Step 5: (2S)-Ethylmalonyl-CoA <=> (2R)-Ethylmalonyl-CoA (R09979, EC 5.1.99.1). Catalysed by methylmalonyl-CoA/ethylmalonyl-CoA epimerase: mce.
Step 6: (2R)-Ethylmalonyl-CoA <=> (2S)-Methylsuccinyl-CoA (R09292, EC 5.4.99.63). Catalysed by ethylmalonyl-CoA mutase: KDD17_02235.
Step 7: (2S)-Methylsuccinyl-CoA => 2-Methylfumaryl-CoA. (2S)-Methylsuccinyl-CoA + Electron-transferring flavoprotein <=> 2-Methylfumaryl-CoA + Reduced electron-transferring flavoprotein (R09293, EC 1.3.8.12). Catalysed by (2S)-methylsuccinyl-CoA dehydrogenase: KDD17_12410.
Step 8: 2-Methylfumaryl-CoA => L-erythro-3-Methylmalyl-CoA. L-erythro-3-Methylmalyl-CoA <=> 2-Methylfumaryl-CoA + H2O (R05076, EC 4.2.1.148). Catalysed by 2-methylfumaryl-CoA hydratase: KDD17_02125.
Step 9: L-erythro-3-Methylmalyl-CoA => Propanoyl-CoA + Glyoxylate. Propanoyl-CoA + Glyoxylate <=> L-erythro-3-Methylmalyl-CoA (R00934, EC 4.1.3.24). Catalysed by malyl-CoA/(S)-citramalyl-CoA lyase: KDD17_13110.
Step 10: Glyoxylate <=> L-Malyl-CoA. L-Malyl-CoA <=> Acetyl-CoA + Glyoxylate (R00473, EC 4.1.3.24). Catalysed by malyl-CoA/(S)-citramalyl-CoA lyase: KDD17_13110.
Step 11: L-Malyl-CoA => (S)-Malate. L-Malyl-CoA + H2O <=> (S)-Malate + CoA (R10612, EC 3.1.2.30). Catalysed by (3S)-malyl-CoA thioesterase: KDD17_02140.
Step 12: From the product of step 9: Propanoyl-CoA => (S)-Methylmalonyl-CoA. Reaction R01859 (KDD17_03250, KDD17_03215), as in step 1 of reaction sequence 1.
Step 13: (S)-Methylmalonyl-CoA => (R)-Methylmalonyl-CoA. Reaction R02765 (mce), as in step 2 of reaction sequence 1.
Step 14: (R)-Methylmalonyl-CoA => Succinyl-CoA. Reaction R00833 (scpA), as in step 3 of reaction sequence 1.

Reaction sequence 3 (genes listed for only part of it)
Step 1: Acetyl-CoA + Oxaloacetate <=> Citrate. Citrate + CoA <=> Acetyl-CoA + H2O + Oxaloacetate (R00351, EC 2.3.3.1). Catalysed by citrate synthase: KDD17_07925.
Step 2: Citrate <=> cis-Aconitate. Citrate <=> cis-Aconitate + H2O (R01325, EC 4.2.1.3). Catalysed by aconitate hydratase 2 / 2-methylisocitrate dehydratase: KDD17_05830.
Step 3: cis-Aconitate <=> Isocitrate. Isocitrate <=> cis-Aconitate + H2O (R01900, EC 4.2.1.3). Catalysed by aconitate hydratase 2 / 2-methylisocitrate dehydratase: KDD17_05830.
Step 4: Isocitrate => Glyoxylate. Reaction R00479. No gene is listed for this step.
Step 5: Acetyl-CoA + Glyoxylate => (S)-Malate. (S)-Malate + CoA <=> Acetyl-CoA + H2O + Glyoxylate (R00472, EC 2.3.3.9). Catalysed by malate synthase: KDD17_08525. Alternatively: Reaction R00473 (KDD17_13110), as in step 10 of reaction sequence 2. Then: Reaction R10612 (KDD17_02140), as in step 11 of reaction sequence 2.
Step 6: (S)-Malate <=> Oxaloacetate. (S)-Malate + NAD+ <=> Oxaloacetate + NADH + H+ (R00342, EC 1.1.1.37). Catalysed by malate dehydrogenase: mdh (KDD17_02160).

Further reactions
2-Phosphoglycolate => Glycolate. 2-Phosphoglycolate + H2O <=> Glycolate + Orthophosphate (R01334, EC 3.1.3.18). Catalysed by phosphoglycolate phosphatase: KDD17_08405, KDD17_11945.
Glycolate + Oxygen <=> Glyoxylate + Hydrogen peroxide (R00475, EC 1.1.3.15). Catalysed by glycolate dehydrogenase FAD-linked subunit: KDD17_16180; glycolate dehydrogenase FAD-binding subunit: KDD17_16185; glycolate dehydrogenase iron-sulfur subunit: glcF (KDD17_16195).
Glycine => L-Serine. 5,10-Methylenetetrahydrofolate + Glycine + H2O <=> Tetrahydrofolate + L-Serine (R00945, EC 2.1.2.1). Catalysed by glycine hydroxymethyltransferase: KDD17_10945.
Hydroxypyruvate => D-Glycerate. D-Glycerate + NAD+ <=> Hydroxypyruvate + NADH + H+ (R01388, EC 1.1.1.26, 1.1.1.81). Catalysed by glyoxylate reductase: KDD17_01790; glyoxylate/hydroxypyruvate reductase: KDD17_00570.
Hydroxypyruvate => D-Glycerate. D-Glycerate + NADP+ <=> Hydroxypyruvate + NADPH + H+ (R01392, EC 1.1.1.79, 1.1.1.81). Catalysed by glyoxylate/hydroxypyruvate reductase: KDD17_00570.
Glycine => Ammonia. Glycine + Tetrahydrofolate + NAD+ <=> 5,10-Methylenetetrahydrofolate + Ammonia + CO2 + NADH + H+ (R01221, EC 1.4.1.27). Catalysed by dihydrolipoyl dehydrogenase: lpdA (KDD17_05380); glycine cleavage system H protein: gcvH (KDD17_00705).
Formate <=> CO2. Formate + NAD+ <=> H+ + CO2 + NADH (R00519, EC 1.17.1.9). Catalysed by formate dehydrogenase major subunit: fdhF (KDD17_00135); formate dehydrogenase beta subunit: KDD17_03840.
Glycolate <=> Glyoxylate. Glycolate + NADP+ <=> Glyoxylate + NADPH + H+ (R00465, EC 1.1.1.79). Catalysed by glyoxylate/hydroxypyruvate reductase: KDD17_00570.
Glycolate => Glyoxylate. Glycolate + Acceptor <=> Glyoxylate + Reduced acceptor (R00476, EC 1.1.99.14). Catalysed by glycolate dehydrogenase FAD-linked subunit: KDD17_16180; glycolate dehydrogenase FAD-binding subunit: KDD17_16185; glycolate dehydrogenase iron-sulfur subunit: glcF.
Glycolate <=> Glyoxylate. Glycolate + NAD+ <=> Glyoxylate + NADH + H+ (R00717, EC 1.1.1.26). Catalysed by glyoxylate reductase: KDD17_01790.
L-Glutamate => L-Glutamine. ATP + L-Glutamate + Ammonia <=> ADP + Orthophosphate + L-Glutamine (R00253, EC 6.3.1.2). Catalysed by glutamine synthetase: KDD17_03620, KDD17_03630, glnA (KDD17_04700), KDD17_17210.
D-Glycerate <=> 2-Hydroxy-3-oxopropanoate. D-Glycerate + NAD+ <=> 2-Hydroxy-3-oxopropanoate + NADH + H+ (R01745, EC 1.1.1.60). Catalysed by 2-hydroxy-3-oxopropionate reductase: KDD17_17635.
D-Glycerate <=> 2-Hydroxy-3-oxopropanoate. D-Glycerate + NADP+ <=> 2-Hydroxy-3-oxopropanoate + NADPH + H+ (R01747, EC 1.1.1.60). Catalysed by 2-hydroxy-3-oxopropionate reductase: KDD17_17635.
D-Glycerate => 2-Phospho-D-glycerate. D-Glycerate + ATP <=> 2-Phospho-D-glycerate + ADP (R08572, EC 2.7.1.165). Catalysed by glycerate 2-kinase: KDD17_13205.
Acetate => Acetyl-CoA. ATP + Acetate + CoA <=> AMP + Diphosphate + Acetyl-CoA (R00235, EC 6.2.1.1). Catalysed by acetyl-CoA synthetase: acs (KDD17_04130).
4-Hydroxy-2-oxoglutarate <=> Pyruvate + Glyoxylate (R00470, EC 4.1.3.42). Catalysed by 2-dehydro-3-deoxyphosphogluconate aldolase / (4S)-4-hydroxy-2-oxoglutarate aldolase: eda (KDD17_01970).

Compounds on the reference map, across all species
Oxygen; CO2; Ammonia; Pyruvate; Acetyl-CoA; L-Glutamate; 2-Oxoglutarate; Hydrogen peroxide; Acetate; Oxaloacetate; Glycine; Succinate; Glyoxylate; Formate; L-Glutamine; L-Serine; Succinyl-CoA; Propanoyl-CoA; Glycerone phosphate; Butanoyl-CoA; (S)-Malate; Citrate; Glycolate; Hydroxypyruvate; 3-Phospho-D-glycerate; Oxalate; D-Glycerate; Glycolaldehyde; Isocitrate; Oxalyl-CoA; Acetoacetyl-CoA; cis-Aconitate; meso-Tartaric acid; 2-Phospho-D-glycerate; (S)-Methylmalonyl-CoA; Formyl-CoA; Crotonoyl-CoA; Pentanoyl-CoA; (R,R)-Tartaric acid; Dihydroxyfumarate; 2-Phosphoglycolate; 4-Hydroxy-2-oxoglutarate; 2-Hydroxy-3-oxopropanoate; D-Ribulose 1,5-bisphosphate; (R)-Methylmalonyl-CoA; Ethylene glycol; Mesaconate; 3-Ethylmalate; 3-Oxalomalate; 3-Propylmalate; Formyl phosphate; 2-Hydroxy-3-oxoadipate; 2-Hydroxy-3-oxosuccinate; trans-2,3-Epoxysuccinate; (R)-3-Hydroxybutanoyl-CoA; L-threo-3-Methylaspartate; L-Malyl-CoA; L-erythro-3-Methylmalyl-CoA; 2-Methylfumaryl-CoA; N-Formylderivatives; (2S)-Ethylmalonyl-CoA; (2S)-Methylsuccinyl-CoA; (2R)-Ethylmalonyl-CoA; D-Ribulose 1-phosphate

The pathway described above: Glyoxylate and dicarboxylate metabolism - Sulfitobacter albidus
KEGG pathway sual00630
Class: Metabolism > Carbohydrate metabolism

Modules complete in this genome
Propanoyl-CoA metabolism, propanoyl-CoA => succinyl-CoA (M00741)

Related pathways
Glycolysis / Gluconeogenesis; Citrate cycle (TCA cycle); Pentose phosphate pathway; Ascorbate and aldarate metabolism; Fatty acid degradation; Purine metabolism; Alanine, aspartate and glutamate metabolism; Glycine, serine and threonine metabolism; Pyruvate metabolism; Carbon fixation by Calvin cycle; Vitamin B6 metabolism; Nitrogen metabolism
